Clusters of the STRING functional association network
Organism: Schizosaccharomyces japonicus yFS275
Each line gives the genes, then the name.

SJAG_01491, SJAG_04053, SJAG_04316, SJAG_04340, SJAG_04686 -> MIR motif, and EXS family
SJAG_00064, SJAG_00277, SJAG_00603, SJAG_00959, SJAG_01085, SJAG_00175, SJAG_01750, SJAG_01940, SJAG_02065, SJAG_01127, get1, SJAG_01223, get3, SJAG_02588, SJAG_02867, SJAG_02914, SJAG_02208, SJAG_02330, SJAG_02354, SJAG_02437, SJAG_03737, SJAG_03261, SJAG_03315, SJAG_03865, SJAG_03930, SJAG_03955, SJAG_04294, SJAG_04583 -> Protein insertion into ER membrane, and Sec62/Sec63 complex
SJAG_00064, SJAG_00959, SJAG_00175, SJAG_01750, SJAG_02588, SJAG_02867, SJAG_02208, SJAG_02330, SJAG_02354, SJAG_03737, SJAG_03261, SJAG_03930, SJAG_03955 -> Rough endoplasmic reticulum, and Signal peptidase complex
SJAG_00064, SJAG_00959, SJAG_00175, SJAG_02588, SJAG_02208, SJAG_02330, SJAG_02354, SJAG_03955 -> Rough endoplasmic reticulum
SJAG_00277, SJAG_00603, SJAG_01085, SJAG_01940, SJAG_02065, SJAG_01127, get1, SJAG_01223, get3, SJAG_02914, SJAG_02437, SJAG_03315, SJAG_03865, SJAG_04294 -> Protein insertion into ER membrane
SJAG_01085, SJAG_01940, get1, get3, SJAG_03865 -> GET complex, and TRC complex
SJAG_02065, SJAG_01127, SJAG_02914, SJAG_02437, SJAG_04294 -> EMC complex
SJAG_00040, dre2, SJAG_00532, SJAG_00698, SJAG_00792, SJAG_00822, SJAG_00832, SJAG_00894, TAH18, SJAG_01062, SJAG_00186, SJAG_01372, SJAG_01417, SJAG_01635, SJAG_01639, SJAG_01786, SJAG_05247, SJAG_01841, SJAG_01147, SJAG_01164, SJAG_01192, SJAG_01271, SJAG_02578, SJAG_02745, SJAG_02770, SJAG_02866, SJAG_02876, SJAG_02895, SJAG_02896, SJAG_05283, SJAG_02306, SJAG_02473, SJAG_02474, SJAG_02495, SJAG_02497, NBP35, SJAG_03199, SJAG_03222, SJAG_03346, SJAG_03532, SJAG_03553, SJAG_03701, SJAG_03856, SJAG_03862, SJAG_03913, SJAG_04008, SJAG_04016, SJAG_04109, SJAG_04581, SJAG_04607, SJAG_04737, SJAG_04867, SJAG_04944 -> Mixed, incl. Iron-sulfur cluster assembly, and Heme biosynthetic process
SJAG_00033, SJAG_00208, SJAG_00293, SJAG_00300, SJAG_00341, SJAG_00452, SJAG_00604, SJAG_00615, SJAG_00651, SJAG_00727, SJAG_00776, SJAG_00795, SJAG_00819, SJAG_00853, SJAG_00855, SJAG_00878, SJAG_00931, SJAG_01018, SJAG_01022, SJAG_00177, SJAG_00192, SJAG_01533, SJAG_02082, SJAG_01226, SJAG_01309, SJAG_01365, SJAG_02591, SJAG_02651, SJAG_02851, SJAG_02918, SJAG_02162, SJAG_02253, SJAG_02521, SJAG_03219, SJAG_05297, SJAG_03615, SJAG_03831, SJAG_03843, SJAG_03950, SJAG_04142, SJAG_04335, SJAG_04573, SJAG_04612, SJAG_04857, SJAG_04915, SJAG_05022, SJAG_05032, SJAG_06256, SJAG_05977 -> Ubiquitin mediated proteolysis, and Protein neddylation
SJAG_00040, dre2, SJAG_00532, SJAG_00698, SJAG_00792, SJAG_00822, SJAG_00832, SJAG_00894, TAH18, SJAG_01062, SJAG_00186, SJAG_01417, SJAG_01635, SJAG_01639, SJAG_05247, SJAG_01147, SJAG_01164, SJAG_01271, SJAG_02578, SJAG_02745, SJAG_02770, SJAG_02866, SJAG_02895, SJAG_02306, SJAG_02473, SJAG_02474, SJAG_02495, SJAG_02497, NBP35, SJAG_03222, SJAG_03346, SJAG_03532, SJAG_03553, SJAG_03701, SJAG_03856, SJAG_03862, SJAG_03913, SJAG_04016, SJAG_04607, SJAG_04737, SJAG_04867 -> Mixed, incl. Iron-sulfur cluster assembly, and Lipoic acid metabolism
SJAG_00040, dre2, SJAG_00532, SJAG_00698, SJAG_00792, SJAG_00822, SJAG_00832, SJAG_00894, TAH18, SJAG_01062, SJAG_00186, SJAG_01417, SJAG_01635, SJAG_05247, SJAG_01147, SJAG_01164, SJAG_01271, SJAG_02745, SJAG_02770, SJAG_02866, SJAG_02895, SJAG_02306, SJAG_02474, SJAG_02495, SJAG_02497, NBP35, SJAG_03222, SJAG_03346, SJAG_03532, SJAG_03553, SJAG_03701, SJAG_03856, SJAG_03862, SJAG_03913, SJAG_04016, SJAG_04607 -> Iron-sulfur cluster assembly, and Lipoic acid metabolism
SJAG_00040, dre2, SJAG_00532, SJAG_00698, SJAG_00792, SJAG_00822, SJAG_00832, SJAG_00894, TAH18, SJAG_01062, SJAG_00186, SJAG_01417, SJAG_05247, SJAG_01147, SJAG_02745, SJAG_02866, SJAG_02895, SJAG_02306, SJAG_02474, SJAG_02495, SJAG_02497, NBP35, SJAG_03222, SJAG_03346, SJAG_03532, SJAG_03701, SJAG_03856, SJAG_03862, SJAG_03913, SJAG_04016, SJAG_04607 -> Iron-sulfur cluster assembly, and CCAAT-binding factor complex
SJAG_00040, dre2, SJAG_00532, SJAG_00832, SJAG_00894, TAH18, SJAG_00186, SJAG_02745, SJAG_02866, SJAG_02895, SJAG_02306, SJAG_02497, NBP35, SJAG_03222, SJAG_03701, SJAG_03856, SJAG_03862, SJAG_03913, SJAG_04016 -> Iron-sulfur cluster assembly, and Ergothioneine metabolic process
SJAG_00532, SJAG_00894, SJAG_00186, SJAG_02306, SJAG_03222, SJAG_03701, SJAG_03862, SJAG_04016 -> Mitochondrial iron-sulfur cluster biogenesis, and Fe-S cluster assembly domain superfamily
SJAG_00208, SJAG_00293, SJAG_00300, SJAG_00452, SJAG_00604, SJAG_00727, SJAG_00819, SJAG_00853, SJAG_00855, SJAG_00931, SJAG_00177, SJAG_01533, SJAG_02082, SJAG_01226, SJAG_01365, SJAG_02918, SJAG_02253, SJAG_02521, SJAG_03615, SJAG_03831, SJAG_03843, SJAG_04573, SJAG_04612, SJAG_04857, SJAG_04915, SJAG_05022, SJAG_05032 -> Ubiquitin-like protein conjugating enzyme activity, and Protein tag
SJAG_00040, dre2, TAH18, SJAG_02866, SJAG_02895, SJAG_02497, NBP35 -> Mixed, incl. CIA complex, and AAA domain
SJAG_00698, SJAG_00792, SJAG_00822, SJAG_01062, SJAG_01417, SJAG_05247, SJAG_01147, SJAG_02474, SJAG_02495, SJAG_03346, SJAG_03532, SJAG_04607 -> Mixed, incl. CCAAT-binding factor complex, and BolA protein
SJAG_00792, SJAG_00822, SJAG_02474, SJAG_02495, SJAG_04607 -> Regulation of transcription regulatory region DNA binding, and Metal ion sensor activity
SJAG_00208, SJAG_00293, SJAG_00300, SJAG_00452, SJAG_00604, SJAG_00727, SJAG_00819, SJAG_00853, SJAG_00931, SJAG_00177, SJAG_01533, SJAG_02082, SJAG_01226, SJAG_01365, SJAG_02918, SJAG_02253, SJAG_02521, SJAG_03615, SJAG_03843, SJAG_04573, SJAG_04857, SJAG_05032 -> Ubiquitin-like protein conjugating enzyme activity, and Protein tag
SJAG_01635, SJAG_01164, SJAG_01271, SJAG_02770, SJAG_03553 -> Lipoic acid metabolism
SJAG_01639, SJAG_02578, SJAG_02473, SJAG_04737, SJAG_04867 -> Ferrous iron transmembrane transporter activity, and CorA-like Mg2+ transporter protein
SJAG_00208, SJAG_00293, SJAG_00300, SJAG_00452, SJAG_00819, SJAG_00853, SJAG_00931, SJAG_01226, SJAG_01365, SJAG_02918, SJAG_02253, SJAG_02521, SJAG_04573 -> Aggrephagy, and Ubiquitin-conjugating enzyme, active site
SJAG_01372, SJAG_01786, SJAG_01841, SJAG_01192, SJAG_02876, SJAG_02896, SJAG_05283, SJAG_03199, SJAG_04008, SJAG_04109, SJAG_04581, SJAG_04944 -> Heme biosynthetic process, and Protein-heme linkage
SJAG_01372, SJAG_01786, SJAG_01192, SJAG_02896, SJAG_05283 -> Putative NAD(P)-binding, and Protoporphyrinogen IX metabolic process
SJAG_05175, SJAG_00378, SJAG_00427, SJAG_00865, SJAG_01955, SJAG_01139, SJAG_05277, SJAG_03621, KAE1, SJAG_04201, SJAG_04288, SJAG_04700 -> tRNA threonylcarbamoyladenosine modification, and Vitamin B5 (pantothenate) metabolism
SJAG_00427, SJAG_01955, SJAG_01139, SJAG_05277, SJAG_04288 -> Vitamin B5 (pantothenate) metabolism
SJAG_00452, SJAG_00853, SJAG_01365, SJAG_02253, SJAG_04573 -> Ubiquitin domain, and Ubiquitin-activating enzyme, SCCH domain
SJAG_00378, SJAG_00865, KAE1, SJAG_04201, SJAG_04700 -> tRNA threonylcarbamoyladenosine modification
SJAG_02752, SJAG_05264, SJAG_03076, SJAG_04469, SJAG_04515 -> Mixed, incl. R3H domain, and Phosphatidylserine metabolic process
SJAG_00912, SJAG_01487, SJAG_01781, SJAG_02030, SJAG_04741 -> Formation of translation preinitiation complex, and Queuosine salvage protein family
SJAG_00073, SJAG_00247, SJAG_00650, SJAG_00958, SJAG_01878, SJAG_02922, SJAG_02393, SJAG_03015, SJAG_03095, SJAG_03774, SJAG_04216, SJAG_04855 -> Mixed, incl. Replication fork barrier binding, and Negative cofactor 2 complex
SJAG_00650, SJAG_00958, SJAG_02922, SJAG_03015, SJAG_03095, SJAG_04216 -> Mixed, incl. Negative cofactor 2 complex, and Inositol phosphoceramide synthase complex
SJAG_00073, SJAG_00247, SJAG_01878, SJAG_03774, SJAG_04855 -> Replication fork barrier binding, and Glycolipid transport
SJAG_00402, SJAG_00678, SJAG_01084, SJAG_00172, SJAG_01373, SJAG_01138, SJAG_01156, SJAG_02652, SJAG_02490, SJAG_03209, SJAG_05295, SJAG_03438, SJAG_03987, SJAG_04734, SJAG_04748 -> Mixed, incl. Synaptonemal structure, and MAPK signaling pathway - plant
SJAG_00172, SJAG_01138, SJAG_01156, SJAG_02652, SJAG_02490, SJAG_05295, SJAG_03438, SJAG_04748 -> Synaptonemal structure, and Meiotic DNA double-strand break formation
SJAG_00402, SJAG_00678, SJAG_01084, SJAG_01373, SJAG_03209, SJAG_03987 -> Regulation of endocytosis, and Regulation of lipid transport
SJAG_00416, SJAG_00508, SJAG_00620, SJAG_00753, SJAG_00821, SJAG_05207, SJAG_00900, SJAG_01079, EFM7, SJAG_01481, SJAG_01482, SJAG_01507, SJAG_01536, SJAG_01657, SJAG_01755, SJAG_01981, SJAG_01193, SJAG_01242, SJAG_02584, SJAG_02692, SJAG_02703, SJAG_02868, SJAG_02309, SJAG_02333, SJAG_02405, SJAG_03741, SJAG_03087, SJAG_03228, SJAG_03250, SJAG_03302, SJAG_03399, SJAG_03429, SJAG_05303, SJAG_03783, SJAG_03840, SJAG_03891, SJAG_03892, SJAG_04024, SJAG_04047, SJAG_04151, EFM4, SJAG_04326, SJAG_04349, SJAG_04489, SJAG_04617, SJAG_04643, SJAG_04912, SJAG_04936 -> Mixed, incl. Multivesicular body sorting pathway, and Lysine N-methyltransferase activity
SJAG_00416, SJAG_00620, SJAG_00821, SJAG_05207, SJAG_00900, SJAG_01507, SJAG_01657, SJAG_01755, SJAG_01981, SJAG_01242, SJAG_02584, SJAG_02703, SJAG_02405, SJAG_03741, SJAG_03250, SJAG_03302, SJAG_03429, SJAG_05303, SJAG_03783, SJAG_03891, SJAG_03892, SJAG_04024, SJAG_04047, SJAG_04151, SJAG_04326, SJAG_04349, SJAG_04489, SJAG_04617, SJAG_04643, SJAG_04912, SJAG_04936 -> Multivesicular body sorting pathway, and Dsc E3 ubiquitin ligase complex
SJAG_00416, SJAG_00821, SJAG_05207, SJAG_00900, SJAG_01507, SJAG_01981, SJAG_01242, SJAG_02584, SJAG_02405, SJAG_03250, SJAG_03429, SJAG_05303, SJAG_03783, SJAG_03891, SJAG_03892, SJAG_04024, SJAG_04047, SJAG_04349, SJAG_04489, SJAG_04643, SJAG_04912, SJAG_04936 -> ESCRT complex, and BRO1 domain
SJAG_00416, SJAG_05207, SJAG_00900, SJAG_01242, SJAG_02584, SJAG_02405, SJAG_05303, SJAG_03783, SJAG_03891, SJAG_03892, SJAG_04024, SJAG_04047, SJAG_04349, SJAG_04489, SJAG_04643, SJAG_04912, SJAG_04936 -> Endosomal Sorting Complex Required For Transport (ESCRT), and BRO1 domain
